Organism: Tarenaya hassleriana
Source: MapMan bin assignment (PLAZA 5.0)

Genes assigned to this bin (1):
- THA.LOC104814975

MapMan bin: Phytohormone action > gibberellin > modification and degradation > gibberellin modification enzyme (ELA)
Identifier: 11.6.3.1
Parent bin: Phytohormone action > gibberellin > modification and degradation
